# Protein translocation > peroxisome > PEX19 insertion system > PEX3-recruiting component PEX16

Organism: Aquilegia oxysepala
Source: MapMan bin assignment (PLAZA 5.0)

Genes assigned to this bin (1):
- Aqoxy7G00483

Identifier: 23.4.2.3
Parent bin: Protein translocation > peroxisome > PEX19 insertion system
